A KEGG organism pathway
Organism: Methylobacterium brachiatum (Prokaryotes > Bacteria > Alphaproteobacteria > Methylobacterium)
Projected from a reference pathway through KEGG orthologs, so not all of it need apply to this organism.
Only part of this genome's gene assignments is listed here.

[Genes]
* ftsZ (EBB05_03000): cell division protein FtsZ [K03531]
* EBB05_02990: FtsQ-type POTRA domain-containing protein [K03589]
* ftsA (EBB05_02995): cell division protein FtsA [K03590]

Name of this pathway: Cell cycle - Caulobacter - Methylobacterium brachiatum
KEGG pathway mbrc04112
Class: Cellular Processes > Cell growth and death

Cell cycle progression of Caulobacter crescentus is implemented by an elaborate transcriptional regulatory network. During the life cycle, Caulobacter divides asymmetrically producing two distinct cell types with specialized development programs. The sessile stalked cell immediately initiates a new round of division cycle, whereas the motile swarmer cell remains in the G1 phase for a defined interval before differentiating into the stalked cell and entering into the S phase. The division process is centered around three master regulator proteins, DnaA, GcrA, and CtrA. DnaA and GcrA together drive the synthesis of proteins needed to complete DNA replication. CtrA controls the transcription of a diverse group of genes, which are required for essential morphological, metabolic, and cell cycle events.
